Organism: Spirodela polyrhiza
Source: MapMan bin assignment (MapMan store resource 545)

U1 small nuclear ribonucleoprotein particle (12):
spipo0g0092700, spipo11g0002700, spipo12g0012300, spipo16g0012600, spipo19g0029800, spipo1g0010200, spipo3g0033200, spipo3g0102400, spipo7g0061900, spipo8g0036500, spipo9g0009100, spipo9g0047000

Small nuclear ribonucleoprotein particle (23):
spipo0g0087900, spipo10g0019300, spipo11g0018500, spipo16g0005600, spipo17g0040600, spipo17g0046100, spipo1g0039500, spipo20g0007600, spipo22g0022800, spipo23g0043700, spipo24g0004200, spipo29g0006200, spipo2g0020100, spipo2g0059400, spipo2g0101600, spipo31g0007100, spipo3g0056000, spipo5g0010500, spipo5g0014600, spipo5g0036900, spipo6g0054500, spipo7g0061200, spipo9g0021800

U4/U6 small nuclear ribonucleoprotein particle (6):
spipo3g0063100, spipo12g0013200, spipo12g0011400, spipo3g0108900, spipo9g0023000, spipo13g0035400

U5 small nuclear ribonucleoprotein particle (6):
spipo13g0014900, spipo11g0050000, spipo1g0045200, spipo5g0032400, spipo12g0020200, spipo16g0034000

U4/U6 U5 small nuclear ribonucleoprotein particle (5):
spipo10g0010200, spipo5g0017600, spipo0g0010800, spipo5g0017700, spipo13g0035400

Sm accessory ribonucleoprotein complex (10):
spipo16g0023100, spipo3g0033900, spipo11g0045700, spipo3g0078800, spipo3g0033700, spipo8g0024300, spipo14g0040800, spipo25g0018700, spipo14g0003500, spipo12g0021100

U6-associated LSm accessory ribonucleoprotein complex (8):
spipo11g0059300, spipo10g0023500, spipo0g0125600, spipo13g0024200, spipo0g0064900, spipo16g0028800, spipo0g0030800, spipo3g0051800

U6-snRNP assembly factor (1):
spipo17g0005600

Assembly factor (1):
spipo16g0004800

MapMan bin: RNA processing > pre-RNA splicing > U2-type-intron-specific major spliceosome
Identifier: 16.1.1
Parent bin: RNA processing > pre-RNA splicing
Child terms with annotated genes: RNA processing > pre-RNA splicing > U2-type-intron-specific major spliceosome > U1 small nuclear ribonucleoprotein particle (snRNP) (12); RNA processing > pre-RNA splicing > U2-type-intron-specific major spliceosome > U2 small nuclear ribonucleoprotein particle (snRNP) (23); RNA processing > pre-RNA splicing > U2-type-intron-specific major spliceosome > U4/U6 small nuclear ribonucleoprotein particle (snRNP) (6); RNA processing > pre-RNA splicing > U2-type-intron-specific major spliceosome > U5 small nuclear ribonucleoprotein particle (snRNP) (6); RNA processing > pre-RNA splicing > U2-type-intron-specific major spliceosome > U4/U6 U5 small nuclear ribonucleoprotein particle (snRNP) (5); RNA processing > pre-RNA splicing > U2-type-intron-specific major spliceosome > U1/U2/U4/U5-associated Sm accessory ribonucleoprotein complex (10); RNA processing > pre-RNA splicing > U2-type-intron-specific major spliceosome > U6-associated LSm accessory ribonucleoprotein complex (8); RNA processing > pre-RNA splicing > U2-type-intron-specific major spliceosome > U6-snRNP assembly factor (USB1) (1); RNA processing > pre-RNA splicing > U2-type-intron-specific major spliceosome > U1/U2/U4/U5-snRNP assembly factor (1)
